Organism: Caloenas nicobarica. Proteins placed by automatic annotation (unreviewed entries).

Sub-pathway: lanosterol from farnesyl diphosphate
Step 1 of 3: squalene synthase (EC 2.5.1.21). Genes: Fdft1 (CALNIC_R14120, A0A7K6TBN9)
  2 (2E,6E)-farnesyl diphosphate + NADPH + H(+) = squalene + 2 diphosphate + NADP(+) [RHEA:32295]
  2 (2E,6E)-farnesyl diphosphate + NADH + H(+) = squalene + 2 diphosphate + NAD(+) [RHEA:32299]
  presqualene diphosphate + NADPH + H(+) = squalene + diphosphate + NADP(+) [RHEA:22232]
  presqualene diphosphate + NADH + H(+) = squalene + diphosphate + NAD(+) [RHEA:22228]
  2 (2E,6E)-farnesyl diphosphate = presqualene diphosphate + diphosphate [RHEA:22672]
Step 2 of 3: squalene monooxygenase (EC 1.14.14.17). Genes: Sqle (CALNIC_R04358, A0A7K6T3Z0)
  squalene + reduced [NADPH--hemoprotein reductase] + O2 = (S)-2,3-epoxysqualene + oxidized [NADPH--hemoprotein reductase] + H2O + H(+) [RHEA:25282]

Pathway: lanosterol biosynthesis (terpene metabolism) in Caloenas nicobarica.
